Pathway: Chloroalkane and chloroalkene degradation - Kluyvera ascorbata
KEGG pathway kas00625
Organism: Kluyvera ascorbata (Prokaryotes > Bacteria > Enterobacteria > Kluyvera)
Derived from the reference map by orthology, which does not show that the pathway is active here.
Class: Metabolism > Xenobiotics biodegradation and metabolism

Reactions
* Chloroacetaldehyde => Chloroacetic acid. Chloroacetaldehyde + NAD+ + H2O <=> Chloroacetic acid + NADH + H+ (R05286, EC 1.2.1.3). Catalysed by aldehyde dehydrogenase (NAD+): KATP_13710.
* trans-3-Chloro-2-propene-1-ol => trans-3-Chloroallyl aldehyde. trans-3-Chloro-2-propene-1-ol + NAD+ <=> trans-3-Chloroallyl aldehyde + NADH + H+ (R05233, EC 1.1.1.1). Catalysed by S-(hydroxymethyl)glutathione dehydrogenase / alcohol dehydrogenase: KATP_20430, KATP_49630; acetaldehyde dehydrogenase / alcohol dehydrogenase: KATP_18750; alcohol dehydrogenase, propanol-preferring: KATP_22490; alcohol dehydrogenase: KATP_01640, KATP_44520.
* trans-3-Chloroallyl aldehyde => trans-3-Chloroacrylic acid. trans-3-Chloroallyl aldehyde + H2O <=> trans-3-Chloroacrylic acid + 2 H+ (R05237, EC 1.2.1.3). Catalysed by aldehyde dehydrogenase (NAD+): KATP_13710.
* cis-3-Chloro-2-propene-1-ol => cis-3-Chloroallyl aldehyde. cis-3-Chloro-2-propene-1-ol + NAD+ <=> cis-3-Chloroallyl aldehyde + NADH + H+ (R05234, EC 1.1.1.1). Catalysed by S-(hydroxymethyl)glutathione dehydrogenase / alcohol dehydrogenase: KATP_20430, KATP_49630; acetaldehyde dehydrogenase / alcohol dehydrogenase: KATP_18750; alcohol dehydrogenase, propanol-preferring: KATP_22490; alcohol dehydrogenase: KATP_01640, KATP_44520.
* cis-3-Chloroallyl aldehyde => cis-3-Chloroacrylic acid. cis-3-Chloroallyl aldehyde + H2O <=> cis-3-Chloroacrylic acid + 2 H+ (R05238, EC 1.2.1.3). Catalysed by aldehyde dehydrogenase (NAD+): KATP_13710.
